A KEGG organism pathway
Organism: Pongo abelii (Sumatran orangutan) (Eukaryotes > Animals > Mammals > Primates)
Genes are placed on KEGG's reference pathway by orthology. The organism may not use every step.

## Interactions and regulation (reference wiring, genes placed by orthology)
- MC2R binds MRAP.
- POMC activates MC2R.
- MC2R activates GNAS.
- GNAS activates ADCY1 group (ADCY1, ADCY2, ADCY3, ADCY4, ADCY5, ADCY6, ADCY7, ADCY8, ADCY9).
- ADCY1 group activates 3',5'-Cyclic AMP.
- 3',5'-Cyclic AMP activates PRKACB/PRKACG/PRKACA.
- PRKACB/PRKACG/PRKACA inhibits KCNK2.
- PRKACB/PRKACG/PRKACA activates NR5A1, NR4A1, SP1, PBX1 and CREB1 group (CREB1, ATF2, ATF4, CREB3L1, CREB3L4, CREB3, CREB3L2, CREB3L3, CREB5, ATF6B, 100431578 [ATF4]).
- NR5A1 induces expression of CYP11B1, CYP17A1, STAR and NCEH1.
- KCNK2 indirectly activates CACNA1G/CACNA1H/CACNA1I.
- CREB1 group induces expression of STAR, CYP11B1, CYP17A1 and NCEH1.
- PBX1 induces expression of CYP11B1, CYP17A1, STAR and NCEH1.
- SP1 induces expression of CYP11B1, CYP17A1, STAR and NCEH1.
- NR4A1 induces expression of CYP11B1, CYP17A1, STAR and NCEH1.
- AGT activates AGTR1.
- AGTR1 activates GNAQ/GNA11.
- GNAQ/GNA11 activates PLCB2 group (PLCB2, PLCB3, PLCB1, PLCB4).
- GNAQ/GNA11 indirectly inhibits KCNK2.
- PLCB2 group activates D-myo-Inositol 1,4,5-trisphosphate.
- D-myo-Inositol 1,4,5-trisphosphate activates ITPR1/ITPR2/ITPR3.
- NR0B1 inhibits NR5A1.
- Calcium cation inhibits KCNK2.

## Genes
- POMC (100460464): pro-opiomelanocortin [K05228]
- MC2R (100436726): adrenocorticotropic hormone receptor [K04200]
- MRAP (100436117): melanocortin-2 receptor accessory protein [K22398]
- GNAS (100442753): guanine nucleotide-binding protein G(s) subunit alpha isoforms XLas isoform X3 [K04632]
- GNAS (103888841): guanine nucleotide-binding protein G(s) subunit alpha isoform X1 [K04632]
- ADCY1 (100449504): adenylate cyclase type 1 [K08041; EC 4.6.1.1]
- ADCY2 (100445431): adenylate cyclase type 2 isoform X2 [K08042; EC 4.6.1.1]
- ADCY3 (100431221): adenylate cyclase type 3 isoform X1 [K08043; EC 4.6.1.1]
- ADCY4 (100460806): adenylate cyclase type 4 [K08044; EC 4.6.1.1]
- ADCY5 (100454138): adenylate cyclase type 5 isoform X1 [K08045; EC 4.6.1.1]
- ADCY6 (100438178): adenylate cyclase type 6 isoform X2 [K08046; EC 4.6.1.1]
- ADCY7 (100436577): adenylate cyclase type 7 [K08047; EC 4.6.1.1]
- ADCY8 (100461383): adenylate cyclase type 8 isoform X1 [K08048; EC 4.6.1.1]
- ADCY9 (103889530): adenylate cyclase type 9 isoform X1 [K08049; EC 4.6.1.1]
- PDE8B (100449849): high affinity cAMP-specific and IBMX-insensitive 3',5'-cyclic phosphodiesterase 8B isoform X6 [K18437; EC 3.1.4.53]
- PDE8A (100456736): high affinity cAMP-specific and IBMX-insensitive 3',5'-cyclic phosphodiesterase 8A isoform X1 [K18437; EC 3.1.4.53]
- PRKACB (100174748): cAMP-dependent protein kinase catalytic subunit beta isoform 2 [K04345; EC 2.7.11.11]
- PRKACG (100431906): cAMP-dependent protein kinase catalytic subunit gamma [K04345; EC 2.7.11.11]
- PRKACA (100437102): cAMP-dependent protein kinase catalytic subunit alpha isoform X1 [K04345; EC 2.7.11.11]
- NR0B1 (100446689): nuclear receptor subfamily 0 group B member 1 [K08562]
- NR5A1 (100450504): steroidogenic factor 1 isoform X1 [K08560]
- NR4A1 (100172457): nuclear receptor subfamily 4immunitygroup A member 1 [K04465]
- SP1 (100440745): transcription factor Sp1 isoform X1 [K04684]
- PBX1 (100440755): pre-B-cell leukemia transcription factor 1 isoform X1 [K09355]
- CREB1 (100294619): cyclic AMP-responsive element-binding protein 1 [K05870]
- ATF2 (100450554): cyclic AMP-dependent transcription factor ATF-2 isoform X1 [K04450]
- ATF4 (100462459): cyclic AMP-dependent transcription factor ATF-4 [K04374]
- 100431578: cyclic AMP-dependent transcription factor ATF-4 [K04374]
- CREB3L1 (100432292): cyclic AMP-responsive element-binding protein 3-like protein 1 isoform X1 [K09048]
- CREB3L4 (100436186): cyclic AMP-responsive element-binding protein 3-like protein 4 isoform X1 [K09048]
- CREB3 (100438869): cyclic AMP-responsive element-binding protein 3 [K09048]
- CREB3L2 (100127093): cyclic AMP-responsive element-binding protein 3-like protein 2 [K09048]
- CREB3L3 (100441756): cyclic AMP-responsive element-binding protein 3-like protein 3 isoform X1 [K09048]
- CREB5 (100439720): cyclic AMP-responsive element-binding protein 5 isoform X3 [K09047]
- ATF6B (100172895): cyclic AMP-dependent transcription factor ATF-6 beta [K09049]
- CYP11B1 (100459910): cytochrome P450 11B1, mitochondrial isoform X1 [K00497; EC 1.14.15.4]
- CYP17A1 (100439753): steroid 17-alpha-hydroxylase/17,20 lyase [K00512; EC 1.14.14.19, 1.14.14.32]
- STAR (100455906): steroidogenic acute regulatory protein, mitochondrial [K16931]
- NCEH1 (100172976): neutral cholesterol ester hydrolase 1 [K14349; EC 3.1.1.-]
- AGT (100458106): angiotensinogen [K09821]
- AGTR1 (100461588): type-1 angiotensin II receptor [K04166]
- GNAQ (100458686): guanine nucleotide-binding protein G(q) subunit alpha isoform X1 [K04634]
- GNA11 (100460338): guanine nucleotide-binding protein subunit alpha-11 [K04635]
- PLCB2 (100458716): 1-phosphatidylinositol 4,5-bisphosphate phosphodiesterase beta-2 isoform X1 [K05858; EC 3.1.4.11]
- PLCB3 (100460060): 1-phosphatidylinositol 4,5-bisphosphate phosphodiesterase beta-3 [K05858; EC 3.1.4.11]
- PLCB1 (100434502): 1-phosphatidylinositol 4,5-bisphosphate phosphodiesterase beta-1 isoform X1 [K05858; EC 3.1.4.11]
- PLCB4 (100461961): 1-phosphatidylinositol 4,5-bisphosphate phosphodiesterase beta-4 isoform X5 [K05858; EC 3.1.4.11]
- ITPR1 (100445922): inositol 1,4,5-trisphosphate receptor type 1 isoform X1 [K04958]
- ITPR2 (100434318): inositol 1,4,5-trisphosphate receptor type 2 isoform X1 [K04959]
- ITPR3 (100434127): inositol 1,4,5-trisphosphate receptor type 3 isoform X1 [K04960]
- KCNK2 (100435329): potassium channel subfamily K member 2 isoform X1 [K04913]
- CACNA1G (100457657): voltage-dependent T-type calcium channel subunit alpha-1G [K04854]
- CACNA1H (100451537): voltage-dependent T-type calcium channel subunit alpha-1H [K04855]
- CACNA1I (100432497): voltage-dependent T-type calcium channel subunit alpha-1I isoform X1 [K04856]
- CACNA1C (100442085): voltage-dependent L-type calcium channel subunit alpha-1C isoform X5 [K04850]
- CACNA1D (100453904): voltage-dependent L-type calcium channel subunit alpha-1D isoform X5 [K04851]
- CACNA1F (100431752): voltage-dependent L-type calcium channel subunit alpha-1F [K04853]
- CACNA1S (100433948): voltage-dependent L-type calcium channel subunit alpha-1S [K04857]
- 100432306: calcium release-activated calcium channel protein 1 [K16056]
- KCNA4 (100171748): potassium voltage-gated channel subfamily A member 4 [K04877]
- KCNK3 (100449819): potassium channel subfamily K member 3 [K04914]
- LDLR (100447659): low-density lipoprotein receptor isoform X1 [K12473]
- SCARB1 (100459938): scavenger receptor class B member 1 isoform X1 [K13885]
- CYP11A1 (100433169): cholesterol side-chain cleavage enzyme, mitochondrial isoform X1 [K00498; EC 1.14.15.6]
- HSD3B1 (100451655): 3 beta-hydroxysteroid dehydrogenase/Delta 5-->4-isomerase type 1 [K00070; EC 1.1.1.145, 5.3.3.1]
- 100452394: 3 beta-hydroxysteroid dehydrogenase/Delta 5-->4-isomerase type 2 isoform X1 [K00070; EC 1.1.1.145, 5.3.3.1]
- 100450898: LOW QUALITY PROTEIN: 3 beta-hydroxysteroid dehydrogenase/Delta 5-->4-isomerase type 1-like [K00070; EC 1.1.1.145, 5.3.3.1]
- 100461354: steroid 21-hydroxylase isoform X1 [K00513; EC 1.14.14.16]
- 112131288: LOW QUALITY PROTEIN: steroid 21-hydroxylase-like [K00513; EC 1.14.14.16]

## Compounds on the reference map, across all species
AMP; Calcium cation; Cholesterol; Potassium cation; Progesterone; 3',5'-Cyclic AMP; Cortisol; 17alpha-Hydroxyprogesterone; D-myo-Inositol 1,4,5-trisphosphate; Pregnenolone; 17alpha-Hydroxypregnenolone; 11-Deoxycortisol

The pathway described above: Cortisol synthesis and secretion - Pongo abelii (Sumatran orangutan)
KEGG pathway pon04927
Class: Organismal Systems > Endocrine system

Cortisol is the main endogenous glucocorticoid, which affects a plethora of physiological functions, e.g., lipid and glucose metabolism, metabolic homeostasis and adaptation to stress. Cortisol production is primarily regulated by corticotropin (ACTH) in zona fasciculata. The stimulatory effect of ACTH on cortisol synthesis depends on cAMP dependent signaling, but also involves membrane depolarization and increased cytosolic Ca2+. Each of cAMP and Ca2+ induces the expression of StAR, stimulating intramitochondrial cholesterol transfer, as well as the steroidogenic enzymes in the pathway from cholesterol to cortisol (e.g., CHE, CYP17A1, CYP11B1).

## Related pathways
- Steroid hormone biosynthesis; Calcium signaling pathway; cAMP signaling pathway; Aldosterone-regulated sodium reabsorption
